Carbohydrate metabolism > gluconeogenesis
Schrenkiella parvula, MapMan bin assignment (PLAZA 5.0)

Identifier: 3.10
Parent bin: Carbohydrate metabolism
Child terms with annotated genes: Carbohydrate metabolism > gluconeogenesis > phosphoenolpyruvate carboxykinase (2); Carbohydrate metabolism > gluconeogenesis > pyruvate orthophosphate dikinase activity (3); Carbohydrate metabolism > gluconeogenesis > cytosolic fructose-1,6-bisphosphatase (1)

Carbohydrate metabolism > gluconeogenesis > phosphoenolpyruvate carboxykinase (2):
Sp2g28770 Sp7g35510

Carbohydrate metabolism > gluconeogenesis > pyruvate orthophosphate dikinase activity (3):
Sp7g13780 Sp3g00900 Sp7g19300

Carbohydrate metabolism > gluconeogenesis > cytosolic fructose-1,6-bisphosphatase (1):
- Sp1g32670
